Cell wall biosynthesis in Granulicatella adiacens ATCC 49175
Subsystem of AGORA2 Granulicatella adiacens ATCC 49175, a genome-scale metabolic model of Granulicatella adiacens ATCC 49175, version 2.01. It holds 46 reactions and 19 genes.
Reactions are grouped by the subsystem they have in other AGORA2 strains.

1. R07384
   CMP + 2 H+ + Plasmenylethanolamine <-> 1-Alkenyl-2-acylglycerol + CDP-ethanolamine(1-)  (cytoplasm)
   Genes: g.2710.peg.393

2. CDP-glycerol polyglycerophosphate glycerophosphotransferase
   N-Acetyl-beta-D-mannosaminyl-1,4-N-acetyl-D- glucosaminyldiphosphoundecaprenol + 45 CDPglycerol <-> 45 CMP + 45 H+ + Prenol-45n teichoic acid  (cytoplasm)

3. D-alanine-polyphosphoribitol ligase
   45 D-alanine + 45 ATP + Prenol-45n teichoic acid -> 45 AMP + 45 H2O + 45 Diphosphate + Prenol-45n teichoic acid-alanine substituted  (cytoplasm)
   Genes: unknown gene and g.2710.peg.867 and g.2710.peg.572 and g.2710.peg.748

4. Teichoic acid D-alanine substituted export
   Peptidoglycan polymer (n-1 subunits) + Prenol-45n teichoic acid-alanine substituted <-> glycerol teichoic acid (n=45), linked, D-ala substituted + Undecaprenyl phosphate  (cytoplasm)

5. UDP-N-acetylglucosamine:undecaprenylphosphate N-acetylglucosamine -1-phosphate transferase, EC 2.7.8.33
   UDP-N-acetyl-alpha-D-glucosamine(2-) + Undecaprenyl phosphate -> UMP + Undecaprenyl diphospho N-acetyl-glucosamine  (cytoplasm)

6. Minor teichoic acid synthesis (n=30)
   H2O + 30 UDP-N-acetyl-D-galactosamine(2-) + 30 UDPglucose <-> minor teichoic acid (acetylgalactosamine glucose phosphate, n=30) + 30 UDP + 30 UMP  (cytoplasm)

7. phospho-N-acetylmuramoyl-pentapeptide-transferase (gamma-glutamate), EC 2.7.8.13
   UDP-N-acetylmuramoyl-L-alanyl-gamma-D-glutamyl-L-lysyl-D-alanyl-D-alanine + Undecaprenyl phosphate -> Undecaprenyl-diphospho-N-acetylmuramoyl-L-alanyl-gamma-D-glutamyl-L-lysyl-D-alanyl-D-alanine + UMP  (cytoplasm)
   Genes: g.2710.peg.393

8. UDP-N-acetylglucosamine-N-acetylmuramyl-(pentapeptide)pyrophosphoryl-undecaprenol N-acetylglucosamine transferase, EC 2.4.1.227
   Undecaprenyl-diphospho-N-acetylmuramoyl-L-alanyl-gamma-D-glutamyl-L-lysyl-D-alanyl-D-alanine + UDP-N-acetyl-alpha-D-glucosamine(2-) -> H+ + Undecaprenyl-diphospho-N-acetylmuramoyl-(N-acetylglucosamine)-L-alanyl-gamma-D-glutamyl-L-lysyl-D-alanyl-D-alanine + UDP  (cytoplasm)
   Genes: g.2710.peg.413

9. glutamine synthetase (uaaGgla), EC 6.3.1.2
   ATP + Ammonium + Undecaprenyl-diphospho-N-acetylmuramoyl-(N-acetylglucosamine)-L-alanyl-gamma-D-glutamyl-L-lysyl-D-alanyl-D-alanine -> ADP + H+ + phosphate + Undecaprenyl-diphospho-N-acetylmuramoyl-(N-acetylglucosamine)-L-alanyl-D-isoglutaminyl-L-lysyl-D-alanyl-D-alanine  (cytoplasm)
   Genes: g.2710.peg.1772

10. phospho-N-acetylmuramoyl-pentapeptide-transferase (meso-2,6-diaminopimelate), EC 2.7.8.13
   Undecaprenyl phosphate + UDP-N-acetylmuramoyl-L-alanyl-D-glutamyl-meso-2,6-diaminopimeloyl-D-alanyl-D-alanine -> Undecaprenyl-diphospho-N-acetylmuramoyl-L-alanyl-D-glutamyl-meso-2,6-diaminopimeloyl-D-alanyl-D-alanine + UMP  (cytoplasm)
   Genes: g.2710.peg.393

11. UDP-N-acetylglucosamine-N-acetylmuramyl-(pentapeptide)pyrophosphoryl-undecaprenol N-acetylglucosamine transferase, EC 2.4.1.227
   UDP-N-acetyl-alpha-D-glucosamine(2-) + Undecaprenyl-diphospho-N-acetylmuramoyl-L-alanyl-D-glutamyl-meso-2,6-diaminopimeloyl-D-alanyl-D-alanine -> H+ + Undecaprenyl-diphospho-N-acetylmuramoyl-(N-acetylglucosamine)-L-ala-D-glu-meso-2,6-diaminopimeloyl-D-ala-D-ala + UDP  (cytoplasm)
   Genes: g.2710.peg.413

12. glutamine synthetase (uaagmda), EC 6.3.1.2
   ATP + Ammonium + Undecaprenyl-diphospho-N-acetylmuramoyl-(N-acetylglucosamine)-L-ala-D-glu-meso-2,6-diaminopimeloyl-D-ala-D-ala -> ADP + H+ + phosphate + Undecaprenyl-diphospho-N-acetylmuramoyl-(N-acetylglucosamine)-L-alanyl-D-glutaminyl-meso-2,6-diaminopimeloyl-D-alanyl-D-alanine  (cytoplasm)
   Genes: g.2710.peg.1772

13. Peptidoglycan subunit synthesis
   Peptidoglycan polymer (n-1 subunits) + H+ + Undecaprenyl-diphospho-N-acetylmuramoyl-(N-acetylglucosamine)-L-ala-D-glu-meso-2,6-diaminopimeloyl-D-ala-D-ala -> Peptidoglycan polymer (n subunits) + CO2 + Undecaprenyl diphosphate  (cytoplasm)
   Genes: g.2710.peg.237 or g.2710.peg.1475 or g.2710.peg.1131

14. undecaprenyl-diphosphatase, EC 3.6.1.27
   H2O + Undecaprenyl diphosphate -> H+ + phosphate + Undecaprenyl phosphate  (cytoplasm)
   Genes: g.2710.peg.1718

15. Teichoic acid glucose substituted export
   Peptidoglycan polymer (n-1 subunits) + Prenol-45n teichoic acid-glucose substituted <-> glycerol teichoic acid (n=45), linked, glucose substituted + Undecaprenyl phosphate  (cytoplasm)

16. Teichoic acid unsubstituted export
   Peptidoglycan polymer (n-1 subunits) + Prenol-45n teichoic acid <-> glycerol teichoic acid (n=45), linked, unsubstituted + Undecaprenyl phosphate  (cytoplasm)

17. Polyglycerol-phosphate alpha-glucosyltransferase
   Prenol-45n teichoic acid + 45 UDPglucose <-> 45 H+ + Prenol-45n teichoic acid-glucose substituted + 45 UDP  (cytoplasm)

18. Ethanolamine ammonia-lyase, EC 4.3.1.7
   Ethanolamine -> Acetaldehyde + Ammonium  (cytoplasm)
   Genes: g.2710.peg.1044

19. glucosamine-1-phosphate N-acetyltransferase, EC 2.3.1.157
   Acetyl-CoA + D-Glucosamine 1-phosphate -> N-Acetyl-D-glucosamine 1-phosphate + CoA + H+  (cytoplasm)
   Genes: 638301.3.1510_5_4.peg

20. glutamine synthetase (uaaAgld), EC 6.3.1.2
   ATP + Ammonium + Undecaprenyl-diphospho-N-acetylmuramoyl-(N-acetylglucosamine)-L-alanyl-D-glutamyl-L-lysyl-D-alanyl-D-alanine -> ADP + H+ + phosphate + Undecaprenyl-diphospho-N-acetylmuramoyl-(N-acetylglucosamine)-L-alanyl-D-glutaminyl-L-lysyl-D-alanyl-D-alanine  (cytoplasm)
   Genes: g.2710.peg.1772

21. Hexadecanoyl(palmitoyl)-glycerol-3-phosphate O-acyltransferase
   Glycerol 3-phosphate + fa6coa,Iso-C16:0 CoA Isohexadecanoyl-CoA <-> 1-hexadecanoyl-sn-glycerol 3-phosphate + CoA  (cytoplasm)
   Genes: g.2710.peg.561 and g.2710.peg.1050

22. isoheptadecanoyl-UDP-glucosyltransferase (monoglucosyl)
   1,2-Diisoheptadecanoyl-sn-glycerol + UDPglucose <-> H+ + Monoglucosyl-1,2 diisoheptadecanoylglycerol + UDP  (cytoplasm)

23. isoheptadecanoyl-UDP-glucosyltransferase (diglucosyl)
   Monoglucosyl-1,2 diisoheptadecanoylglycerol + UDPglucose <-> Diglucosyl-1,2 diisoheptadecanoylglycerol + H+ + UDP  (cytoplasm)

24. isoheptadecanoyl-lipoteichoic acid synthesis (n=24), linked, unsubstituted, EC 2.7.8.12
   24 CDPglycerol + Diglucosyl-1,2 diisoheptadecanoylglycerol <-> 24 CMP + 24 H+ + Isoheptadecanoyllipoteichoic acid (n=24), linked, unsubstituted  (cytoplasm)

25. Isoheptadecanoyl-lipoteichoic acid synthesis n=24 linked glucose substituted
   Isoheptadecanoyllipoteichoic acid (n=24), linked, unsubstituted + 24 UDPglucose <-> 24 H+ + Isoheptadecanoyllipoteichoic acid (n=24), linked, glucose substituted + 24 UDP  (cytoplasm)

26. Isoheptadecanoyl-lipoteichoic acid synthesis n=24 unlinked D-alanine substituted
   24 D-alanine + 24 ATP + Isoheptadecanoyllipoteichoic acid (n=24), linked, unsubstituted -> 24 AMP + 24 H2O + Isoheptadecanoyllipoteichoic acid (n=24), linked, D-alanine substituted + 24 Diphosphate  (cytoplasm)

27. isoheptadecanoyl-lipoteichoic acid synthesis (n=24), linked, N-acetylglucosamine substituted, EC 2.7.8.-
   Isoheptadecanoyllipoteichoic acid (n=24), linked, unsubstituted + 24 UDP-N-acetyl-alpha-D-glucosamine(2-) <-> 24 H+ + Isoheptadecanoyllipoteichoic acid (n=24), linked, N-acetyl-D-glucosamine + 24 UDP  (cytoplasm)

28. phosphoglucosamine mutase, EC 5.4.2.10
   D-Glucosamine 1-phosphate <-> D-Glucosamine 6-phosphate  (cytoplasm)
   Genes: 638301.3.866_3.peg

29. Stearoyl-glycerol-3-phosphate O-acyltransferase
   Glycerol 3-phosphate + Stearoyl-CoA (n-C18:0CoA) -> 1-octadecanoyl-sn-glycerol 3-phosphate + CoA  (cytoplasm)
   Genes: g.2710.peg.561 and g.2710.peg.1050

30. Stearoyl-UDP-glucosyltransferase monoglucosyl
   1,2-Diacyl-sn-glycerol (dioctadecanoyl, n-C18:0) + UDPglucose -> H+ + Monoglucosyl-1,2 distearoylglycerol + UDP  (cytoplasm)

31. Stearoyl-UDP-glucosyltransferase diglucosyl
   Monoglucosyl-1,2 distearoylglycerol + UDPglucose -> Diglucosyl-1,2 distearoylglycerol + H+ + UDP  (cytoplasm)

32. stearoyl-lipoteichoic acid synthesis (n=24), linked, unsubstituted, EC 2.7.8.12
   24 CDPglycerol + Diglucosyl-1,2 distearoylglycerol <-> 24 CMP + 24 H+ + Stearoyllipoteichoic acid (n=24), linked, unsubstituted  (cytoplasm)

33. Stearoyl-lipoteichoic acsd synthesis n=24 linked glucose substituted
   Stearoyllipoteichoic acid (n=24), linked, unsubstituted + 24 UDPglucose <-> 24 H+ + Stearoyllipoteichoic acid (n=24), linked, glucose substituted + 24 UDP  (cytoplasm)

34. Stearoyl-lipoteichoic acid synthesis n=24 unlinked D-alanine substituted
   24 D-alanine + 24 ATP + Stearoyllipoteichoic acid (n=24), linked, unsubstituted -> 24 AMP + 24 H2O + 24 Diphosphate + Stearoyllipoteichoic acid (n=24), linked, D-alanine substituted  (cytoplasm)

35. stearoyl-lipoteichoic acid synthesis (n=24), linked, N-acetylglucosamine substituted, EC 2.7.8.-
   Stearoyllipoteichoic acid (n=24), linked, unsubstituted + 24 UDP-N-acetyl-alpha-D-glucosamine(2-) <-> 24 H+ + Stearoyllipoteichoic acid (n=24), linked, N-acetyl-D-glucosamine + 24 UDP  (cytoplasm)

36. Tetradecanoyl-CoA(myristoyl)-glycerol-3-phosphate O-acyltransferase
   Glycerol 3-phosphate + Tetradecanoyl-CoA (n-C14:0CoA) <-> 1-tetradecanoyl-sn-glycerol 3-phosphate + CoA  (cytoplasm)
   Genes: g.2710.peg.561 and g.2710.peg.1050

37. anteisoheptadecanoyl-lipoteichoic acid synthesis (n=24), linked, unsubstituted, EC 2.7.8.12
   24 CDPglycerol + Diglucosyl-1,2 dianteisoheptadecanoylglycerol <-> Anteisoheptadecanoyllipoteichoic acid (n=24), linked, unsubstituted + 24 CMP + 24 H+  (cytoplasm)

38. Anteisoheptadecanoyl-lipoteichoic acid synthesis n=24 linked glucose substituted
   Anteisoheptadecanoyllipoteichoic acid (n=24), linked, unsubstituted + 24 UDPglucose <-> Anteisoheptadecanoyllipoteichoic acid (n=24), linked, glucose substituted + 24 H+ + 24 UDP  (cytoplasm)

39. Anteisoheptadecanoyl-lipoteichoic acid synthesis n=24 unlinked D-alanine substituted
   Anteisoheptadecanoyllipoteichoic acid (n=24), linked, unsubstituted + 24 D-alanine + 24 ATP -> Anteisoheptadecanoyllipoteichoic acid (n=24), linked, D-alanine substituted + 24 AMP + 24 H2O + 24 Diphosphate  (cytoplasm)

40. anteisoheptadecanoyl-lipoteichoic acid synthesis (n=24), linked, N-acetylglucosamine substituted, EC 2.7.8.-
   Anteisoheptadecanoyllipoteichoic acid (n=24), linked, unsubstituted + 24 UDP-N-acetyl-alpha-D-glucosamine(2-) <-> Anteisoheptadecanoyllipoteichoic acid (n=24), linked, N-acetyl-D-glucosamine + 24 H+ + 24 UDP  (cytoplasm)

41. UDP-N-acetylenolpyruvoylglucosamine reductase, EC 1.1.1.158
   H+ + NADPH + UDP-N-acetyl-3-O-(1-carboxyvinyl)-D-glucosamine -> NADP+ + UDP-N-acetylmuramate  (cytoplasm)
   Genes: g.2710.peg.1384

42. UDP-N-acetylmuramoyl-L-alanine synthetase, EC 6.3.2.8
   L-alanine + ATP + UDP-N-acetylmuramate -> ADP + H+ + phosphate + UDP-N-acetylmuramoyl-L-alanine  (cytoplasm)
   Genes: g.2710.peg.814

43. UDP-N-acetylmuramoyl-L-alanyl-D-glutamate synthetase, EC 6.3.2.9
   ATP + D-Glutamate + UDP-N-acetylmuramoyl-L-alanine -> ADP + H+ + phosphate + UDP-N-acetylmuramoyl-L-alanyl-D-glutamate  (cytoplasm)
   Genes: g.2710.peg.90

44. UDP-N-acetylmuramoyl-L-alanyl-D-glutamyl-meso-2,6-diaminopimelate synthetase, EC 6.3.2.13
   meso-2,6-Diaminoheptanedioate + ATP + UDP-N-acetylmuramoyl-L-alanyl-D-glutamate -> ADP + H+ + phosphate + UDP-N-acetylmuramoyl-L-alanyl-D-gamma-glutamyl-meso-2,6-diaminopimelate  (cytoplasm)

45. UDP-N-acetylmuramoyl-L-alanyl-D-glutamyl-meso-2,6-diaminopimeloyl-D-alanyl-D-alanine synthetase, EC 6.3.2.15
   D-Alanyl-D-alanine + ATP + UDP-N-acetylmuramoyl-L-alanyl-D-gamma-glutamyl-meso-2,6-diaminopimelate -> ADP + H+ + phosphate + UDP-N-acetylmuramoyl-L-alanyl-D-glutamyl-meso-2,6-diaminopimeloyl-D-alanyl-D-alanine  (cytoplasm)

46. Undecaprenyl diphosphate synthase, EC 2.5.1.31
   Farnesyl diphosphate + 8 Isopentenyl diphosphate -> 8 Diphosphate + Undecaprenyl diphosphate  (cytoplasm)
   Genes: g.2710.peg.1203

Genes: g.2710.peg.867, g.2710.peg.572, g.2710.peg.748, g.2710.peg.393, g.2710.peg.1044, 638301.3.1510_5_4.peg, g.2710.peg.1772, g.2710.peg.561, g.2710.peg.1050, g.2710.peg.237, g.2710.peg.1475, g.2710.peg.1131, 638301.3.866_3.peg, g.2710.peg.413, g.2710.peg.90, g.2710.peg.814, g.2710.peg.1384, g.2710.peg.1718, g.2710.peg.1203